L-lysine biosynthesis via DAP pathway in Altererythrobacter ishigakiensis

Class: Amino-acid biosynthesis. Proteins placed by automatic annotation (unreviewed entries).

Sub-pathway: (S)-tetrahydrodipicolinate from L-aspartate
Step 1 of 4: aspartate kinase (EC 2.7.2.4). Genes: JN10_0864 (A0A562UUI7)
  L-aspartate + ATP = 4-phospho-L-aspartate + ADP [RHEA:23776]
Step 2 of 4: aspartate-semialdehyde dehydrogenase (EC 1.2.1.11). Genes: asd (JN10_1920, A0A562UXB0)
  L-aspartate 4-semialdehyde + phosphate + NADP(+) = 4-phospho-L-aspartate + NADPH + H(+) [RHEA:24284]
Step 3 of 4: 4-hydroxy-tetrahydrodipicolinate synthase (EC 4.3.3.7). Genes: dapA (JN10_1980, A0A562UXJ1)
  L-aspartate 4-semialdehyde + pyruvate = (2S,4S)-4-hydroxy-2,3,4,5-tetrahydrodipicolinate + H2O + H(+) [RHEA:34171]
Step 4 of 4: 4-hydroxy-tetrahydrodipicolinate reductase (EC 1.17.1.8). Genes: dapB (JN10_2125, A0A562ULT4)
  (S)-2,3,4,5-tetrahydrodipicolinate + NAD(+) + H2O = (2S,4S)-4-hydroxy-2,3,4,5-tetrahydrodipicolinate + NADH + H(+) [RHEA:35323]
  (S)-2,3,4,5-tetrahydrodipicolinate + NADP(+) + H2O = (2S,4S)-4-hydroxy-2,3,4,5-tetrahydrodipicolinate + NADPH + H(+) [RHEA:35331]

Sub-pathway: LL-2,6-diaminopimelate from (S)-tetrahydrodipicolinate (succinylase route)
Step 1 of 3: 2,3,4,5-tetrahydropyridine-2,6-dicarboxylate N-succinyltransferase (EC 2.3.1.117). Genes: dapD (JN10_0649, A0A562UTX8)
  (S)-2,3,4,5-tetrahydrodipicolinate + succinyl-CoA + H2O = (S)-2-succinylamino-6-oxoheptanedioate + CoA [RHEA:17325]
Step 3 of 3: succinyl-diaminopimelate desuccinylase (EC 3.5.1.18). Genes: dapE (JN10_2121, A0A562ULV1)
  N-succinyl-(2S,6S)-2,6-diaminopimelate + H2O = (2S,6S)-2,6-diaminopimelate + succinate [RHEA:22608]

Sub-pathway: DL-2,6-diaminopimelate from LL-2,6-diaminopimelate
Step 1 of 1: diaminopimelate epimerase (EC 5.1.1.7). Genes: dapF (JN10_1411, A0A562UVY7)
  (2S,6S)-2,6-diaminopimelate = meso-2,6-diaminopimelate [RHEA:15393]

Sub-pathway: L-lysine from DL-2,6-diaminopimelate
Step 1 of 1: diaminopimelate decarboxylase (EC 4.1.1.20). Genes: lysA (JN10_1167, A0A562UV93)
  meso-2,6-diaminopimelate + H(+) = L-lysine + CO2 [RHEA:15101]
